# Protein modification > phosphorylation > TKL protein kinase superfamily > protein kinase (Crinkly-like)

Organism: Zoysia japonica ssp. nagirizaki
Source: MapMan bin assignment (PLAZA 5.0)

Genes assigned to this bin (2):
- Zjn_sc00129.1.g00750.1.am.mk
- Zjn_sc00071.1.g00410.1.sm.mk

Identifier: 18.4.1.26
Parent bin: Protein modification > phosphorylation > TKL protein kinase superfamily
